MapMan bin: Cytoskeleton organisation > microtubular network > Kinesin microtubule-based motor protein activities > motor protein (Kinesin-8)
Species: Trifolium pratense
Database: MapMan bin assignment (PLAZA 5.0)
Identifier: 20.1.3.7
Parent bin: Cytoskeleton organisation > microtubular network > Kinesin microtubule-based motor protein activities

Genes assigned to this bin (1):
- TPR.G2787
